Glycerolipid metabolism - Dictyostelium discoideum (cellular slime mold)
KEGG pathway ddi00561
Organism: Dictyostelium discoideum (cellular slime mold) (Eukaryotes > Protists > Amoebozoa > Dictyostelia)
Projected from a reference pathway through KEGG orthologs, so not all of it need apply to this organism.
Class: Metabolism > Lipid metabolism

Triacylglycerol biosynthesis (module M00089, complete in this genome)
Step 1: sn-Glycerol 3-phosphate => 1-Acyl-sn-glycerol 3-phosphate. sn-Glycerol 3-phosphate + Acyl-CoA <=> 1-Acyl-sn-glycerol 3-phosphate + CoA (R00851, EC 2.3.1.15). Catalysed by glycerol-3-phosphate O-acyltransferase 3/4: DDB_G0274969.
Step 2: 1-Acyl-sn-glycerol 3-phosphate => Phosphatidate. Phosphatidate + CoA <=> 1-Acyl-sn-glycerol 3-phosphate + Acyl-CoA (R02241, EC 2.3.1.51). Catalysed by lysocardiolipin and lysophospholipid acyltransferase: DDB_G0269848; lysophospholipid acyltransferase: DDB_G0278541.
Step 3: Phosphatidate => 1,2-Diacyl-sn-glycerol. Phosphatidate + H2O <=> 1,2-Diacyl-sn-glycerol + Orthophosphate (R02239, EC 3.1.3.4). Catalysed by phosphatidate phosphatase LPIN: DDB_G0271730; diacylglycerol diphosphate phosphatase / phosphatidate phosphatase: DDB_G0284367.
Step 4: 1,2-Diacyl-sn-glycerol => Triacylglycerol. Triacylglycerol + CoA <=> 1,2-Diacyl-sn-glycerol + Acyl-CoA (R02251, EC 2.3.1.20). Catalysed by diacylglycerol O-acyltransferase 1: dgat1 (DDB_G0271342).

Acylglycerol degradation (module M00098, complete in this genome)
Step 1: Triacylglycerol => 1,2-Diacyl-sn-glycerol. Triacylglycerol + H2O <=> 1,2-Diacyl-sn-glycerol + Fatty acid (R02250, EC 3.1.1.3). Catalysed by triacylglycerol lipase: DDB_G0279019; gastric triacylglycerol lipase: DDB_G0268966.
Step 2: 1,2-Diacyl-sn-glycerol => 1-Acylglycerol. 1,2-Diacyl-sn-glycerol + H2O <=> 1-Acylglycerol + Fatty acid (R02687, EC 3.1.1.3). Catalysed by triacylglycerol lipase: DDB_G0279019; gastric triacylglycerol lipase: DDB_G0268966.
Step 3: 1-Acylglycerol => Glycerol. 1-Acylglycerol + H2O <=> Glycerol + Fatty acid (R01351, EC 3.1.1.23). Catalysed by acylglycerol lipase: DDB_G0276087.

Further reactions
- Glycerol => sn-Glycerol 3-phosphate. ATP + Glycerol <=> ADP + sn-Glycerol 3-phosphate (R00847, EC 2.7.1.30). Catalysed by glycerol kinase: DDB_G0280371.
- 1-Acylglycerol => 1,2-Diacyl-sn-glycerol. Acyl-CoA + 1-Acylglycerol <=> CoA + 1,2-Diacyl-sn-glycerol (R03755, EC 2.3.1.22). Catalysed by 2-acylglycerol O-acyltransferase 2: dgat2 (DDB_G0290279).
- 1,2-Diacyl-sn-glycerol => Phosphatidate. ATP + 1,2-Diacyl-sn-glycerol <=> ADP + Phosphatidate (R02240, EC 2.7.1.107). Catalysed by diacylglycerol kinase (ATP): dgkA (DDB_G0277223).
- Digalactosyl-diacylglycerol => 1,2-Diacyl-3-beta-D-galactosyl-sn-glycerol. Digalactosyl-diacylglycerol + H2O <=> 1,2-Diacyl-3-beta-D-galactosyl-sn-glycerol + D-Galactose (R04470, EC 3.2.1.22). Catalysed by alpha-galactosidase: melA (DDB_G0271490).
- 1-Acylglycerol => 1,2-Diacyl-sn-glycerol. 2,3-Dehydroacyl-CoA + 1-Acylglycerol <=> CoA + 1,2-Diacyl-sn-glycerol (R03756, EC 2.3.1.22). Catalysed by 2-acylglycerol O-acyltransferase 2: dgat2.
- Glycerol <=> Glycerone. Glycerol + NAD+ <=> Glycerone + NADH + H+ (R01034, EC 1.1.1.6). Catalysed by glycerol dehydrogenase: DDB_G0273437.
- Glycerol <=> D-Glyceraldehyde. Glycerol + NAD+ <=> D-Glyceraldehyde + NADH + H+ (R01036, EC 1.1.1.21). Catalysed by aldehyde reductase: alrC (DDB_G0268058), alrA (DDB_G0293850), alrB (DDB_G0285053).
- D-Glyceraldehyde <=> D-Glycerate. D-Glyceraldehyde + NAD+ + H2O <=> D-Glycerate + NADH + H+ (R01752, EC 1.2.1.3). Catalysed by aldehyde dehydrogenase (NAD+): DDB_G0290535, DDB_G0290537; aldehyde dehydrogenase family 7 member A1: DDB_G0276821.
- Glycerol <=> D-Glyceraldehyde. Glycerol + NADP+ <=> D-Glyceraldehyde + NADPH + H+ (R01041, EC 1.1.1.21). Catalysed by aldehyde reductase: alrC, alrA, alrB.

Modules complete in this genome
- Acylglycerol degradation (M00098)
- Triacylglycerol biosynthesis (M00089)
